Organism: Magnolia biondii
Source: MapMan bin assignment (PLAZA 5.0)

Genes assigned to this bin (1):
- MBI02_g35318_MAGBIO

MapMan bin: Cell cycle organisation > organellar DNA replication > genome stability maintenance > RecA-activity effector (RadA)
Identifier: 13.5.8.4
Parent bin: Cell cycle organisation > organellar DNA replication > genome stability maintenance
